# Lipid metabolism > lipid trafficking > endoplasmic reticulum-plasma membrane lipid transfer > lipid transfer protein (ORP3a)

Organism: Trochodendron aralioides
Source: MapMan bin assignment (PLAZA 5.0)

Genes assigned to this bin (2):
- TAR623G1077
- TAR636G0315

Identifier: 5.8.1.1
Parent bin: Lipid metabolism > lipid trafficking > endoplasmic reticulum-plasma membrane lipid transfer
